One carbon pool by folate - Secondary endosymbiont of Ctenarytaina eucalypti
KEGG pathway sect00670
Organism: Secondary endosymbiont of Ctenarytaina eucalypti (Prokaryotes > Bacteria > Enterobacteria > unclassified aphid symbionts)
The steps and any description are KEGG's general ones. This genome's genes are matched to them by orthology.
Class: Metabolism > Metabolism of cofactors and vitamins

[C1-unit interconversion, prokaryotes (module M00140, partly present)]
1) Tetrahydrofolate <=> 5,10-Methylenetetrahydrofolate. 5,10-Methylenetetrahydrofolate + Glycine + H2O <=> Tetrahydrofolate + L-Serine (R00945, EC 2.1.2.1). Catalysed by glycine hydroxymethyltransferase: A359_05390.
2) 5,10-Methylenetetrahydrofolate <=> 5,10-Methenyltetrahydrofolate. 5,10-Methylenetetrahydrofolate + NADP+ <=> 5,10-Methenyltetrahydrofolate + NADPH (R01220, EC 1.5.1.5). Catalysed by methylenetetrahydrofolate dehydrogenase (NADP+) / methenyltetrahydrofolate cyclohydrolase: A359_06250.
3) 5,10-Methenyltetrahydrofolate <=> 10-Formyltetrahydrofolate. 5,10-Methenyltetrahydrofolate + H2O <=> 10-Formyltetrahydrofolate + H+ (R01655, EC 3.5.4.9). Catalysed by methylenetetrahydrofolate dehydrogenase (NADP+) / methenyltetrahydrofolate cyclohydrolase: A359_06250.
4) 10-Formyltetrahydrofolate <=> Tetrahydrofolate. Reaction R00943. No gene is listed for this step.

[Further reactions]
- L-Methionine => S-Adenosyl-L-methionine. Orthophosphate + Diphosphate + S-Adenosyl-L-methionine <=> ATP + L-Methionine + H2O (R00177, EC 2.5.1.6). Catalysed by S-adenosylmethionine synthetase: A359_03980.
- Dihydrofolate <=> Tetrahydrofolate. Tetrahydrofolate + NAD+ <=> Dihydrofolate + NADH + H+ (R00936, EC 1.5.1.3). Catalysed by dihydrofolate reductase: A359_05540.
- Dihydrofolate <=> Tetrahydrofolate. Tetrahydrofolate + NADP+ <=> Dihydrofolate + NADPH + H+ (R00939, EC 1.5.1.3). Catalysed by dihydrofolate reductase: A359_05540.
- 10-Formyltetrahydrofolate <=> Tetrahydrofolate. 10-Formyltetrahydrofolate + 1-(5'-Phosphoribosyl)-5-amino-4-imidazolecarboxamide <=> Tetrahydrofolate + 1-(5'-Phosphoribosyl)-5-formamido-4-imidazolecarboxamide (R04560, EC 2.1.2.3). Catalysed by phosphoribosylaminoimidazolecarboxamide formyltransferase / IMP cyclohydrolase: A359_04670.
- Folate => Tetrahydrofolate. Tetrahydrofolate + 2 NAD+ <=> Folate + 2 NADH + 2 H+ (R00937, EC 1.5.1.3). Catalysed by dihydrofolate reductase: A359_05540.
- Folate => Tetrahydrofolate. Tetrahydrofolate + 2 NADP+ <=> Folate + 2 NADPH + 2 H+ (R00940, EC 1.5.1.3). Catalysed by dihydrofolate reductase: A359_05540.
- Folate <=> Dihydrofolate. Dihydrofolate + NAD+ <=> Folate + NADH + H+ (R02235, EC 1.5.1.3). Catalysed by dihydrofolate reductase: A359_05540.
- Folate <=> Dihydrofolate. Dihydrofolate + NADP+ <=> Folate + NADPH + H+ (R02236, EC 1.5.1.3). Catalysed by dihydrofolate reductase: A359_05540.

[Other genes on the map]
- A359_05660: dihydrolipoamide dehydrogenase [K00382; EC 1.8.1.4]
